GMP biosynthesis in Pedobacter duraquae

Class: Purine metabolism. Proteins placed by automatic annotation (unreviewed entries).

Sub-pathway: GMP from XMP (L-Gln route)
Step 1 of 1: GMP synthase (glutamine-hydrolyzing) (EC 6.3.5.2). Genes: guaA (CLV32_3169, A0A4R6IJE6)
  XMP + L-glutamine + ATP + H2O = GMP + L-glutamate + AMP + diphosphate + 2 H(+) [RHEA:11680]
